Lipids in Micromonospora nigra DSM 43818
Subsystem of EMBL GEMs Micromonospora nigra DSM 43818, a genome-scale metabolic model of Micromonospora nigra DSM 43818. It holds 6 reactions and 6 genes.
The model file names no subsystems; reactions are grouped by the subsystem or pathway that their identifiers have in BiGG, VMH, KEGG or MetaCyc, so a group may be only a fragment of its pathway.

1. Acetyl CoA C acyltransferase  decanoyl CoA (ACACT5r_1), EC 2.3.1.16
   Acetyl-CoA + Decanoyl CoA ⇌ 3-Oxododecanoyl-CoA + CoA  (cytosol)
   Genes: WP_091074985.1

2. Acetyl CoA C acyltransferase  dodecanoyl CoA (ACACT6r_1)
   Acetyl-CoA + Dodecanoyl CoA n C120CoA ⇌ 3-Oxotetradecanoyl-CoA + CoA  (cytosol)
   Genes: WP_091074985.1

3. Acyl CoA dehydrogenase  2 methylbutnoyl CoA (ACOAD20), EC 1.3.99.2
   O2 + 2 2-Methylbutanoyl-CoA → 2 H2O + 2 Trans-2-Methylbut-2-enoyl-CoA  (cytosol)
   Genes: WP_091080124.1 or WP_091081430.1

4. Acyl CoA dehydrogenase  decanoyl CoA (ACOAD4_1), EC 1.1.1, 1.3.99.3
   NAD+ + Decanoyl CoA ⇌ Trans-Dec-2-enoyl-CoA + H+ + NADH  (cytosol)
   Genes: WP_091083703.1

5. Acyl CoA dehydrogenase  dodecanoyl CoA (ACOAD5_1)
   NAD+ + Dodecanoyl CoA n C120CoA ⇌ H+ + NADH + Trans Dodec 2 enoyl CoA  (cytosol)
   Genes: WP_091083703.1

6. B-ketoacyl synthetase (n-C14:0) (KAS2), EC 2.3.1.41
   Acetyl-CoA + 17 H+ + 6 Malonyl-CoA + 12 NADPH → 6 CO2 + 7 CoA + 5 H2O + 12 NADP+ + Tetradecanoate (n-C14:0)  (cytosol)
   Genes: WP_091088247.1 and WP_091090935.1